L-lysine degradation via saccharopine pathway in Sphingobium psychrophilum

Class: Amino-acid degradation. Proteins placed by automatic annotation (unreviewed entries).

Sub-pathway: glutaryl-CoA from L-lysine
Step 6 of 6: dihydrolipoyllysine-residue succinyltransferase (EC 2.3.1.61). Genes: odhB (HHL08_02850, A0A7X9WSN2)
  N(6)-[(R)-dihydrolipoyl]-L-lysyl-[protein] + succinyl-CoA = N(6)-[(R)-S(8)-succinyldihydrolipoyl]-L-lysyl-[protein] + CoA [RHEA:15213]
